Organism: Oryza sativa ssp. japonica
Source: MapMan bin assignment (PLAZA 5.0)

Component APC1 (1):
- LOC4338511 (anaphase-promoting complex subunit 1)

Component APC4 (1):
- LOC4330947 (anaphase-promoting complex subunit 4)

Component APC5 (1):
- LOC4352845 (anaphase-promoting complex subunit 5)

MapMan bin: Cell cycle organisation > mitosis and meiosis > metaphase to anaphase transition > Anaphase-Promoting Complex/Cyclosome (APC/C)-dependent ubiquitination > APC/C E3 ubiquitin protein ligase complex > platform subcomplex
Identifier: 13.3.3.1.1.1
Parent bin: Cell cycle organisation > mitosis and meiosis > metaphase to anaphase transition > Anaphase-Promoting Complex/Cyclosome (APC/C)-dependent ubiquitination > APC/C E3 ubiquitin protein ligase complex
Child terms with annotated genes: Cell cycle organisation > mitosis and meiosis > metaphase to anaphase transition > Anaphase-Promoting Complex/Cyclosome (APC/C)-dependent ubiquitination > APC/C E3 ubiquitin protein ligase complex > platform subcomplex > component APC1 (1); Cell cycle organisation > mitosis and meiosis > metaphase to anaphase transition > Anaphase-Promoting Complex/Cyclosome (APC/C)-dependent ubiquitination > APC/C E3 ubiquitin protein ligase complex > platform subcomplex > component APC4 (1); Cell cycle organisation > mitosis and meiosis > metaphase to anaphase transition > Anaphase-Promoting Complex/Cyclosome (APC/C)-dependent ubiquitination > APC/C E3 ubiquitin protein ligase complex > platform subcomplex > component APC5 (1)
